Organism: Halocalculus aciditolerans. Proteins placed by automatic annotation (unreviewed entries).

Sub-pathway: chorismate from D-erythrose 4-phosphate and phosphoenolpyruvate
Step 3 of 7: 3-dehydroquinate dehydratase (EC 4.2.1.10). Genes: aroD (GCM10009039_33230, A0A830FQX8)
  3-dehydroquinate = 3-dehydroshikimate + H2O [RHEA:21096]
Step 4 of 7: shikimate dehydrogenase (NADP(+)) (EC 1.1.1.25). Genes: aroE (GCM10009039_21470, A0A830FJR3)
  shikimate + NADP(+) = 3-dehydroshikimate + NADPH + H(+) [RHEA:17737]
Step 5 of 7: shikimate kinase (EC 2.7.1.71). Genes: aroK (GCM10009039_10440, A0A830F9U4)
  shikimate + ATP = 3-phosphoshikimate + ADP + H(+) [RHEA:13121]
Step 6 of 7: 3-phosphoshikimate 1-carboxyvinyltransferase (EC 2.5.1.19). Genes: aroA (GCM10009039_10300, A0A830FA33)
  3-phosphoshikimate + phosphoenolpyruvate = 5-O-(1-carboxyvinyl)-3-phosphoshikimate + phosphate [RHEA:21256]
Step 7 of 7: chorismate synthase (EC 4.2.3.5). Genes: aroC (GCM10009039_10280, A0A830F1Y4)
  5-O-(1-carboxyvinyl)-3-phosphoshikimate = chorismate + phosphate [RHEA:21020]

Pathway: chorismate biosynthesis (metabolic intermediate biosynthesis) in Halocalculus aciditolerans.
